Organism: Marivibrio halodurans. Proteins placed by automatic annotation (unreviewed entries).

Member: dTDP-4-dehydrorhamnose reductase (EC 1.1.1.133). Genes: KAJ83_01330 (A0A8J7V2D2)
  dTDP-beta-L-rhamnose + NADP(+) = dTDP-4-dehydro-beta-L-rhamnose + NADPH + H(+) [RHEA:21796]

Pathway: dTDP-L-rhamnose biosynthesis (carbohydrate biosynthesis) in Marivibrio halodurans.
